Reactions with no subsystem in Salmonella bongori N268 08
Subsystem of AGORA2 Salmonella bongori N268 08, a genome-scale metabolic model of Salmonella bongori N268 08, version 2.01. It holds 23 reactions and 21 genes.

1. ATP synthase (four protons for one ATP), periplasmatic (ATPS4pp)
   ADP [cytosol] + 4 H+ [periplasm] + phosphate [cytosol] => ATP [cytosol] + H2O [cytosol] + 3 H+ [cytosol]

2. cytochrome oxidase bd (ubiquinol-8: 2 protons), periplasmatic (CYTBDpp)
   2 H+ [cytosol] + 0.5 O2 [cytosol] + Ubiquinol-8 [cytosol] => H2O [cytosol] + 2 H+ [periplasm] + Ubiquinone-8 [cytosol]

3. formate dehydrogenase (quinone-8: 2 protons), periplasmatic (FDH2pp)
   Formate [cytosol] + 3 H+ [cytosol] + Ubiquinone-8 [cytosol] => CO2 [cytosol] + 2 H+ [periplasm] + Ubiquinol-8 [cytosol]

4. frdo (FRDO), EC 1.18.1.2
   Reduced ferredoxin + NADP+ => Oxidized ferredoxin + H+ + NADPH  (cytosol)
   Genes: A464_RS19850

5. hydrogenase (ubiquinone-8: 2 protons), periplasmatic (HYD1pp)
   Hydrogen [cytosol] + 2 H+ [cytosol] + Ubiquinone-8 [cytosol] => 2 H+ [periplasm] + Ubiquinol-8 [cytosol]

6. NADH dehydrogenase (ubiquinone-8 ) (NADH5), EC 1.6.5.3
   H+ + NADH + Ubiquinone-8 => NAD+ + Ubiquinol-8  (cytosol)
   Genes: A464_RS05635 or A464_RS17700

7. NADH dehydrogenase (ubiquinone-8 & 3.5 protons), periplasmatic (NADH6pp)
   4.5 H+ [cytosol] + NADH [cytosol] + Ubiquinone-8 [cytosol] => 3.5 H+ [periplasm] + NAD+ [cytosol] + Ubiquinol-8 [cytosol]

8. Nitrate reductase (Ubiquinol-8), periplasmatic (NO3R1pp)
   2 H+ [cytosol] + Nitrate [cytosol] + Ubiquinol-8 [cytosol] => H2O [cytosol] + 2 H+ [periplasm] + Nitrite [cytosol] + Ubiquinone-8 [cytosol]

9. nitrite Reductase (NADH) (NTRIR2x), EC 1.7.1.15
   5 H+ + 3 NADH + Nitrite => 2 H2O + 3 NAD+ + Ammonium  (cytosol)
   Genes: A464_RS17130 and unknown gene and A464_RS17135

10. Nitrite reductase (NADP) (NTRIR2y), EC 1.7.1.4
   5 H+ + 3 NADPH + Nitrite => 2 H2O + 3 NADP+ + Ammonium  (cytosol)
   Genes: A464_RS17130 or A464_RS17135

11. cytochrome oxidase bd (menaquinol-8: 2 protons), periplasmatic (CYTBD2pp)
   2 H+ [cytosol] + Menaquinol 8 [cytosol] + 0.5 O2 [cytosol] => H2O [cytosol] + 2 H+ [periplasm] + Menaquinone 8 [cytosol]

12. Hydrogenase (menaquinone8: 2 protons), periplasmatic (HYD2pp)
   Hydrogen [cytosol] + 2 H+ [cytosol] + Menaquinone 8 [cytosol] => 2 H+ [periplasm] + Menaquinol 8 [cytosol]

13. Dimethyl sulfoxide reductase (Menaquinol 8) (DMSOR1), EC 1.8.5.3
   Dimethyl sulfoxide + Menaquinol 8 => Dimethyl sulfide + H2O + Menaquinone 8  (cytosol)
   Genes: (A464_RS04330 or A464_RS12740 or A464_RS20860) and (A464_RS04320 or A464_RS12750 or A464_RS20850) and (A464_RS12745 or A464_RS20855 or A464_RS04325 or A464_RS07400)

14. NADH dehydrogenase (menaquinone-8 & 0 protons) (NADH10), EC 1.6.5.3
   H+ + Menaquinone 8 + NADH => Menaquinol 8 + NAD+  (cytosol)
   Genes: A464_RS05635 or A464_RS17700

15. Nitrate reductase (Menaquinol-8), periplasmatic (NO3R2pp)
   2 H+ [cytosol] + Menaquinol 8 [cytosol] + Nitrate [cytosol] => H2O [cytosol] + 2 H+ [periplasm] + Menaquinone 8 [cytosol] + Nitrite [cytosol]

16. bio1
   0.0079397 10-Formyltetrahydrofolate + 0.0079397 2-Demethylmenaquinone 8 + 0.0079397 5-Methyltetrahydrofolate + 0.0079397 acyl carrier protein + 0.0018061 Peptidoglycan polymer (n subunits) + 0.0079397 Adenosylcobalamin + 0.26756 L-alanine + 0.0079397 S-Adenosyl-L-methionine + 0.1934 L-arginine + 0.14833 L-asparagine + 0.14833 L-aspartate + 41.2914 ATP + 0.0079397 calcium(2+) + 0.0079397 Chloride + 0.0085871 cardiolipin (tetraoctadecanoyl, n-C18:0) + 0.0085871 cardiolipin (14-methyl-hexadecanoyl, anteiso-C17) + 0.0085871 cardiolipin (15-methyl-hexadecanoyl, iso-C17) + 0.0079397 CoA + 0.0079397 Co2+ + 0.025039 core oligosaccharide lipid A + 0.026124 CTP + 0.0079397 Cu2+ + 0.056954 L-cysteine + 0.013087 dATP + 0.013786 dCTP + 0.013786 dGTP + DNA replication + 0.013087 dTTP + 0.0079397 FAD + 0.0079397 Fe2+ + 0.0079397 Fe3+ + 0.261 L-glutamine + 0.261 L-glutamate + 0.40933 Glycine + 0.0079397 Reduced glutathione + 0.042403 GTP + 41.257 H+ + 0.081948 L-histidine + 0.27043 L-isoleucine + 0.0079397 potassium + 0.02504 KDO(2)-lipid IV(A) with laurate + 0.34746 L-leucine + 0.3237 L-lysine + 0.1135 L-methionine + 0.0079397 magnesium + 0.0079397 Mn2+ + 0.0079397 Menaquinone 8 + 0.0079397 NAD+ + 0.0079397 NADP+ + 0.0085871 phosphatidylethanolamine (dioctadecanoyl, n-C18:0) + 0.0085871 Phosphatidylethanolamine (14-methyl-hexadecanoyl, anteiso-C17) + 0.0085871 Phosphatidylethanolamine (15-methyl-hexadecanoyl, iso-C17) + 0.0085871 Phosphatidylglycerol (dioctadecanoyl, n-C18:0) + 0.0085871 Phosphatidylglycerol (14-methyl-hexadecanoyl, anteiso-C17) + 0.0085871 Phosphatidylglycerol (15-methyl-hexadecanoyl, iso-C17) + 0.17619 L-phenylalanine + 0.0079397 Protoheme + 0.16103 L-proline + Protein biosynthesis + 0.0079397 Putrescine + 0.0079397 Pyridoxal 5-phosphate + 0.0079397 Ubiquinone-8 + 0.0079397 Riboflavin + RNA transcription + 0.21675 L-serine + 0.0079397 Siroheme + 0.0079397 sulfate + 0.0079397 Spermidine + 0.0079397 5,6,7,8-Tetrahydrofolate + 0.0079397 Thiamine diphosphate + 0.18684 L-threonine + 0.054496 L-tryptophan + 0.11104 L-tyrosine + 0.0018061 Undecaprenyl diphosphate + 0.028225 UTP + 0.30772 L-valine + 0.0079397 Zinc => 0.0072242 Peptidoglycan polymer (n-1 subunits) + 41.257 ADP + 0.0079397 apoprotein + Produced biomass + 0.0079397 Cobinamide + 0.0079397 5,6-Dimethylbenzimidazole + 45.354 H2O + 41.2491 phosphate + 0.18489 Diphosphate  (cytosol)

17. Trimethylamine N-oxide reductase (menaquinol 8) (TMAOR1), EC 1.6.6.9
   H+ + Menaquinol 8 + Trimethylamine N-oxide => H2O + Menaquinone 8 + trimethylamine  (cytosol)
   Genes: (A464_RS07400 or A464_RS04325 or A464_RS20855 or A464_RS12745) and (A464_RS04320 or A464_RS12750 or A464_RS20850) and (A464_RS12740 or A464_RS20860 or A464_RS04330)

18. Trimethylamine N-oxide reductase menaquinol 8 (extracellular) irreversible, periplasmatic (TMAOR1epp)
   H+ [periplasm] + Menaquinol 8 [cytosol] + Trimethylamine N-oxide [periplasm] => H2O [periplasm] + Menaquinone 8 [cytosol] + trimethylamine [periplasm]

19. Trimethylamine N-oxide reductase demethylmenaquinol 8 (extracellular), periplasmatic (TMAOR2epp)
   2-Demethylmenaquinol 8 [cytosol] + H+ [periplasm] + Trimethylamine N-oxide [periplasm] <=> 2-Demethylmenaquinone 8 [cytosol] + H2O [periplasm] + trimethylamine [periplasm]

20. Hydrogenase (Demethylmenaquinone-8: 2 protons) (HYD3), EC 1.12.99.6
   2-Demethylmenaquinone 8 + Hydrogen => 2-Demethylmenaquinol 8  (cytosol)
   Genes: (A464_RS07610 or A464_RS09065 or A464_RS15315) and (A464_RS15300 or A464_RS07605 or A464_RS09070)

21. Dimethyl sulfoxide reductase (Demethylmenaquinol 8) (DMSOR2), EC 1.8.5.3
   2-Demethylmenaquinol 8 + Dimethyl sulfoxide => 2-Demethylmenaquinone 8 + Dimethyl sulfide + H2O  (cytosol)
   Genes: (A464_RS20850 or A464_RS12750 or A464_RS04320) and (A464_RS04325 or A464_RS07400 or A464_RS12745 or A464_RS20855) and (A464_RS04330 or A464_RS20860 or A464_RS12740)

22. NADH dehydrogenase (demethylmenaquinone-8 & 0 protons) (NADH9), EC 1.6.5.3
   2-Demethylmenaquinone 8 + H+ + NADH => 2-Demethylmenaquinol 8 + NAD+  (cytosol)
   Genes: A464_RS17700 or A464_RS05635

23. Trimethylamine N-oxide reductase (demethylmenaquinol 8) (TMAOR2), EC 1.6.6.9
   2-Demethylmenaquinol 8 + H+ + Trimethylamine N-oxide => 2-Demethylmenaquinone 8 + H2O + trimethylamine  (cytosol)
   Genes: (A464_RS20855 or A464_RS12745 or A464_RS07400 or A464_RS04325) and (A464_RS04320 or A464_RS12750 or A464_RS20850) and (A464_RS12740 or A464_RS20860 or A464_RS04330)

Genes: A464_RS04330, A464_RS12740, A464_RS20860, A464_RS04320, A464_RS12750, A464_RS20850, A464_RS12745, A464_RS20855, A464_RS04325, A464_RS07400, A464_RS19850, A464_RS07610, A464_RS09065, A464_RS15315, A464_RS15300, A464_RS07605, A464_RS09070, A464_RS05635, A464_RS17700, A464_RS17130, A464_RS17135